SRR22360831_bin.6 (ParkinsonLab/Chicken_microbiome): adenine and adenosine salvage I
Organism: Candidatus Gallimonas intestinigallinarum
4 reactions and 1 gene.

1. AMP:diphosphate phospho-D-ribosyltransferase, EC 2.4.2.8
   PRPP + Adenine => H+ + AMP + PPi  (cytosol)
   Genes: k141_65969_8788_8252
   KEGG R00190; MetaNetX MNXR95482

2. GMP:diphosphate 5-phospho-alpha-D-ribosyltransferase, EC 2.4.2.8
   PRPP + Guanine => H+ + PPi + GMP  (cytosol)
   Genes: k141_65969_8788_8252
   KEGG R01229; MetaNetX MNXR100409

3. 1-(5'-Phosphoribosyl)-5-amino-4-imidazolecarboxamide:pyrophosphate phosphoribosyltransferase, EC 2.4.2.7
   PRPP + 5-Amino-4-imidazolecarboxyamide => H+ + PPi + AICAR  (cytosol)
   KEGG R04378; MetaNetX MNXR95483

4. adenine phosphoribosyltransferase, EC 2.4.2.7
   H+ + PPi + AICAR <=> PRPP + C04051  (cytosol)
   KEGG R04378; MetaNetX MNXR95483